MapMan bin: Protein modification > glycosylation > N-linked glycosylation > complex N-glycan maturation > class-I glucosidase I
Species: Brassica rapa
Database: MapMan bin assignment (PLAZA 5.0)
Identifier: 18.1.1.6.1
Parent bin: Protein modification > glycosylation > N-linked glycosylation > complex N-glycan maturation

Genes assigned to this bin (2):
- BraA07t30877Z
- BraA10t42875Z
